# Riboflavin metabolism - Massilia oculi
KEGG pathway mtim00740
Organism: Massilia oculi (Prokaryotes > Bacteria > Betaproteobacteria > Massilia)
Projected from a reference pathway through KEGG orthologs, so not all of it need apply to this organism.
Class: Metabolism > Metabolism of cofactors and vitamins

[Riboflavin biosynthesis, plants and bacteria, GTP => riboflavin/FMN/FAD (module M00125, complete in this genome)]
1) GTP => 2,5-Diamino-6-(5-phospho-D-ribosylamino)pyrimidin-4(3H)-one. GTP + 4 H2O <=> Formate + 2,5-Diamino-6-(5-phospho-D-ribosylamino)pyrimidin-4(3H)-one + 2 Orthophosphate (R00425, EC 3.5.4.25). Catalysed by GTP cyclohydrolase II: ribA (DIR46_21685); 3,4-dihydroxy 2-butanone 4-phosphate synthase / GTP cyclohydrolase II: ribB (DIR46_04910).
2) 2,5-Diamino-6-(5-phospho-D-ribosylamino)pyrimidin-4(3H)-one => 5-Amino-6-(5'-phosphoribosylamino)uracil. 2,5-Diamino-6-(5-phospho-D-ribosylamino)pyrimidin-4(3H)-one + H2O <=> 5-Amino-6-(5'-phosphoribosylamino)uracil + Ammonia (R03459, EC 3.5.4.26). Catalysed by diaminohydroxyphosphoribosylaminopyrimidine deaminase / 5-amino-6-(5-phosphoribosylamino)uracil reductase: ribD (DIR46_04955).
3) 5-Amino-6-(5'-phosphoribosylamino)uracil => 5-Amino-6-(5'-phospho-D-ribitylamino)uracil. 5-Amino-6-(5'-phospho-D-ribitylamino)uracil + NADP+ <=> 5-Amino-6-(5'-phosphoribosylamino)uracil + NADPH + H+ (R03458, EC 1.1.1.193). Catalysed by diaminohydroxyphosphoribosylaminopyrimidine deaminase / 5-amino-6-(5-phosphoribosylamino)uracil reductase: ribD.
4) 5-Amino-6-(5'-phospho-D-ribitylamino)uracil => 5-Amino-6-(1-D-ribitylamino)uracil. 5-Amino-6-(5'-phospho-D-ribitylamino)uracil + H2O <=> 5-Amino-6-(1-D-ribitylamino)uracil + Orthophosphate (R07280, EC 3.1.3.104). Catalysed by FMN hydrolase / 5-amino-6-(5-phospho-D-ribitylamino)uracil phosphatase: DIR46_15610.
5) New starting compound: D-Ribulose 5-phosphate => L-3,4-Dihydroxybutan-2-one 4-phosphate. D-Ribulose 5-phosphate <=> L-3,4-Dihydroxybutan-2-one 4-phosphate + Formate (R07281, EC 4.1.99.12). Catalysed by 3,4-dihydroxy 2-butanone 4-phosphate synthase: ribB (DIR46_15890); 3,4-dihydroxy 2-butanone 4-phosphate synthase / GTP cyclohydrolase II: ribB.
6) 5-Amino-6-(1-D-ribitylamino)uracil + L-3,4-Dihydroxybutan-2-one 4-phosphate => 6,7-Dimethyl-8-(D-ribityl)lumazine. 5-Amino-6-(1-D-ribitylamino)uracil + L-3,4-Dihydroxybutan-2-one 4-phosphate <=> 6,7-Dimethyl-8-(D-ribityl)lumazine + 2 H2O + Orthophosphate (R04457, EC 2.5.1.78). Catalysed by 6,7-dimethyl-8-ribityllumazine synthase: DIR46_04905.
7) 6,7-Dimethyl-8-(D-ribityl)lumazine => Riboflavin. 2 6,7-Dimethyl-8-(D-ribityl)lumazine <=> Riboflavin + 5-Amino-6-(1-D-ribitylamino)uracil (R00066, EC 2.5.1.9). Catalysed by riboflavin synthase: DIR46_04950.
8) Riboflavin => FMN. ATP + Riboflavin <=> ADP + FMN (R00549, EC 2.7.1.26). Catalysed by riboflavin kinase / FMN adenylyltransferase: DIR46_19025.
9) FMN => FAD. ATP + FMN <=> Diphosphate + FAD (R00161, EC 2.7.7.2). Catalysed by riboflavin kinase / FMN adenylyltransferase: DIR46_19025.

[Further reactions]
* FMN => Riboflavin. FMN + H2O <=> Riboflavin + Orthophosphate (R00548, EC 3.1.3.102). Catalysed by FMN hydrolase / 5-amino-6-(5-phospho-D-ribitylamino)uracil phosphatase: DIR46_15610.
* Dimethylallyl phosphate + Reduced FMN => Prenylated FMNH2. Dimethylallyl phosphate + Reduced FMN <=> Prenylated FMNH2 + Orthophosphate (R11225, EC 2.5.1.129). Catalysed by flavin prenyltransferase: DIR46_14235.
* Dimethylallyl diphosphate => Dimethylallyl phosphate. Dimethylallyl diphosphate + H2O <=> Dimethylallyl phosphate + Orthophosphate (R12896, EC 3.6.1.-). Catalysed by ADP-ribose diphosphatase: DIR46_21600.

[Modules complete in this genome]
* Riboflavin biosynthesis, plants and bacteria, GTP => riboflavin/FMN/FAD (M00125)
